N(7)-methylguanine-tRNA biosynthesis in Derxia gummosa DSM 723

Class: tRNA modification. Proteins placed by automatic annotation (unreviewed entries).

Member: tRNA (guanine(46)-N(7))-methyltransferase (EC 2.1.1.33). Genes: trmB (A0A8B6X277)
  guanosine(46) in tRNA + S-adenosyl-L-methionine = N(7)-methylguanosine(46) in tRNA + S-adenosyl-L-homocysteine [RHEA:42708]
